# Protein modification > targeting peptide maturation > endomembrane system > site-2 protease (S2P)

Organism: Sequoiadendron giganteum
Source: MapMan bin assignment (PLAZA 5.0)

Genes assigned to this bin (1):
- SEGI_11534

Identifier: 18.11.1.3
Parent bin: Protein modification > targeting peptide maturation > endomembrane system
